Organism: Salvia bowleyana
Source: MapMan bin assignment (PLAZA 5.0)

Genes assigned to this bin (1):
- SalBow7G3380

MapMan bin: Cytoskeleton organisation > microtubular network > microtubule dynamics > microtubule (MT) plus-end-tracking > MT plus-end-tracking protein (EB1)
Identifier: 20.1.5.1.1
Parent bin: Cytoskeleton organisation > microtubular network > microtubule dynamics > microtubule (MT) plus-end-tracking
